Organism: Aythya fuligula. Proteins placed by automatic annotation (unreviewed entries).

Member: very-long-chain 3-oxoacyl-CoA synthase (EC 2.3.1.199). Genes: ELOVL2 (A0A6J3CCJ2)
  a very-long-chain acyl-CoA + malonyl-CoA + H(+) = a very-long-chain 3-oxoacyl-CoA + CO2 + CoA [RHEA:32727]
Member: very-long-chain 3-oxoacyl-CoA synthase (EC 2.3.1.199). Genes: ELOVL5 (A0A6J3CR81)
  a very-long-chain acyl-CoA + malonyl-CoA + H(+) = a very-long-chain 3-oxoacyl-CoA + CO2 + CoA [RHEA:32727]
  (5Z,8Z,11Z,14Z)-eicosatetraenoyl-CoA + malonyl-CoA + H(+) = (7Z,10Z,13Z,16Z)-3-oxodocosatetraenoyl-CoA + CO2 + CoA [RHEA:36475]
  (9Z,12Z)-octadecadienoyl-CoA + malonyl-CoA + H(+) = (11Z,14Z)-3-oxoicosa-11,14-dienoyl-CoA + CO2 + CoA [RHEA:36503]
  (9Z)-octadecenoyl-CoA + malonyl-CoA + H(+) = 3-oxo-(11Z)-eicosenoyl-CoA + CO2 + CoA [RHEA:36511]
  (9Z,12Z,15Z)-octadecatrienoyl-CoA + malonyl-CoA + H(+) = (11Z,14Z,17Z)-3-oxoeicosatrienoyl-CoA + CO2 + CoA [RHEA:36523]
  (11Z)-octadecenoyl-CoA + malonyl-CoA + H(+) = 3-oxo-(13Z)-eicosenoyl-CoA + CO2 + CoA [RHEA:39679]
  (6Z,9Z,12Z,15Z)-octadecatetraenoyl-CoA + malonyl-CoA + H(+) = 3-oxo-(8Z,11Z,14Z,17Z)-eicosatetraenoyl-CoA + CO2 + CoA [RHEA:35391]
  (6Z,9Z,12Z)-octadecatrienoyl-CoA + malonyl-CoA + H(+) = 3-oxo-(8Z,11Z,14Z)-eicosatrienoyl-CoA + CO2 + CoA [RHEA:35379]
  (9Z)-hexadecenoyl-CoA + malonyl-CoA + H(+) = 3-oxo-(11Z)-octadecenoyl-CoA + CO2 + CoA [RHEA:39675]
Other members. Genes: FADS1 (A0A6J3D103), LOC116489595 (A0A6J3D2W4), FADS2 (A0A6J3D3H3), LOC116490009 (A0A6J3D580)

Pathway: polyunsaturated fatty acid biosynthesis (lipid metabolism) in Aythya fuligula.
